Glycolysis / Gluconeogenesis - Metabacillus dongyingensis
KEGG pathway mdg00010
Organism: Metabacillus dongyingensis (Prokaryotes > Bacteria > Bacilli > Metabacillus)
Genes are placed on KEGG's reference pathway by orthology. The organism may not use every step.
Class: Metabolism > Carbohydrate metabolism

[Glycolysis (Embden-Meyerhof pathway), glucose => pyruvate (module M00001, complete in this genome)]
Step 1: alpha-D-Glucose => alpha-D-Glucose 6-phosphate. ATP + alpha-D-Glucose <=> ADP + alpha-D-Glucose 6-phosphate (R01786, EC 2.7.1.2). Catalysed by glucokinase: K8L98_17615, K8L98_23370.
Step 2: alpha-D-Glucose 6-phosphate <=> D-Fructose 6-phosphate (R13199, EC 5.3.1.9). Catalysed by glucose-6-phosphate isomerase: K8L98_20970.
Step 3: D-Fructose 6-phosphate => D-Fructose 1,6-bisphosphate. ATP + D-Fructose 6-phosphate <=> ADP + D-Fructose 1,6-bisphosphate (R00756, EC 2.7.1.11). Catalysed by 6-phosphofructokinase 1: pfkA (K8L98_19015), K8L98_22245.
Step 4: D-Fructose 1,6-bisphosphate <=> Glycerone phosphate + D-Glyceraldehyde 3-phosphate (R01068, EC 4.1.2.13). Catalysed by fructose-bisphosphate aldolase, class II: K8L98_23870.
Step 5: Glycerone phosphate <=> D-Glyceraldehyde 3-phosphate. D-Glyceraldehyde 3-phosphate <=> Glycerone phosphate (R01015, EC 5.3.1.1). Catalysed by triosephosphate isomerase (TIM): tpiA (K8L98_22630).
Step 6: D-Glyceraldehyde 3-phosphate <=> 3-Phospho-D-glyceroyl phosphate. D-Glyceraldehyde 3-phosphate + Orthophosphate + NAD+ <=> 3-Phospho-D-glyceroyl phosphate + NADH + H+ (R01061, EC 1.2.1.12, 1.2.1.59). Catalysed by glyceraldehyde 3-phosphate dehydrogenase (phosphorylating): gap (K8L98_22640); glyceraldehyde-3-phosphate dehydrogenase (NAD(P)+) (phosphorylating): K8L98_18930. Alternatively: D-Glyceraldehyde 3-phosphate + Orthophosphate + NADP+ <=> 3-Phospho-D-glyceroyl phosphate + NADPH + H+ (R01063, EC 1.2.1.59). Catalysed by glyceraldehyde-3-phosphate dehydrogenase (NAD(P)+) (phosphorylating): K8L98_18930.
Step 7: 3-Phospho-D-glyceroyl phosphate <=> 3-Phospho-D-glycerate. ATP + 3-Phospho-D-glycerate <=> ADP + 3-Phospho-D-glyceroyl phosphate (R01512, EC 2.7.2.3). Catalysed by phosphoglycerate kinase: K8L98_22635.
Step 8: 3-Phospho-D-glycerate <=> 2-Phospho-D-glycerate. 2-Phospho-D-glycerate <=> 3-Phospho-D-glycerate (R01518, EC 5.4.2.11, 5.4.2.12). Catalysed by 2,3-bisphosphoglycerate-dependent phosphoglycerate mutase: K8L98_17090; 2,3-bisphosphoglycerate-independent phosphoglycerate mutase: gpmI (K8L98_22625).
Step 9: 2-Phospho-D-glycerate <=> Phosphoenolpyruvate. 2-Phospho-D-glycerate <=> Phosphoenolpyruvate + H2O (R00658, EC 4.2.1.11). Catalysed by enolase 1/2/3: eno (K8L98_22620).
Step 10: Phosphoenolpyruvate => Pyruvate. ATP + Pyruvate <=> ADP + Phosphoenolpyruvate (R00200, EC 2.7.1.40). Catalysed by pyruvate kinase: pyk (K8L98_19010).

[Gluconeogenesis, oxaloacetate => fructose-6P (module M00003, complete in this genome)]
Step 1: Oxaloacetate => Phosphoenolpyruvate. ATP + Oxaloacetate <=> ADP + Phosphoenolpyruvate + CO2 (R00341, EC 4.1.1.49). Catalysed by phosphoenolpyruvate carboxykinase (ATP): pckA (K8L98_19690).
Step 2: Phosphoenolpyruvate <=> 2-Phospho-D-glycerate. Reaction R00658 (eno), as in step 9 of module M00001.
Step 3: 2-Phospho-D-glycerate <=> 3-Phospho-D-glycerate. Reaction R01518 (K8L98_17090, gpmI), as in step 8 of module M00001.
Step 4: 3-Phospho-D-glycerate <=> 3-Phospho-D-glyceroyl phosphate. Reaction R01512 (K8L98_22635), as in step 7 of module M00001.
Step 5: 3-Phospho-D-glyceroyl phosphate <=> D-Glyceraldehyde 3-phosphate. Reaction R01061 (gap, K8L98_18930), as in step 6 of module M00001. Alternatively: Reaction R01063 (K8L98_18930), as in step 6 of module M00001.
Step 6: D-Glyceraldehyde 3-phosphate <=> Glycerone phosphate. Reaction R01015 (tpiA), as in step 5 of module M00001.
Step 7: Glycerone phosphate + D-Glyceraldehyde 3-phosphate <=> D-Fructose 1,6-bisphosphate. Reaction R01068 (K8L98_23870), as in step 4 of module M00001.
Step 8: D-Fructose 1,6-bisphosphate => D-Fructose 6-phosphate. D-Fructose 1,6-bisphosphate + H2O <=> D-Fructose 6-phosphate + Orthophosphate (R00762, EC 3.1.3.11). Catalysed by fructose-1,6-bisphosphatase II: glpX (K8L98_23855).

[Pyruvate oxidation, pyruvate => acetyl-CoA (module M00307, complete in this genome)]
Step 1: Pyruvate + Thiamin diphosphate => 2-(alpha-Hydroxyethyl)thiamine diphosphate. Pyruvate + Thiamin diphosphate <=> 2-(alpha-Hydroxyethyl)thiamine diphosphate + CO2 (R00014, EC 1.2.4.1). Catalysed by pyruvate dehydrogenase E1 component subunit alpha: pdhA (K8L98_09990); pyruvate dehydrogenase E1 component subunit beta: K8L98_09995.
Step 2: 2-(alpha-Hydroxyethyl)thiamine diphosphate + Enzyme N6-(lipoyl)lysine <=> [Dihydrolipoyllysine-residue acetyltransferase] S-acetyldihydrolipoyllysine + Thiamin diphosphate (R03270, EC 1.2.4.1). Catalysed by pyruvate dehydrogenase E1 component subunit alpha: pdhA; pyruvate dehydrogenase E1 component subunit beta: K8L98_09995.
Step 3: [Dihydrolipoyllysine-residue acetyltransferase] S-acetyldihydrolipoyllysine <=> Acetyl-CoA + Enzyme N6-(dihydrolipoyl)lysine. Acetyl-CoA + Enzyme N6-(dihydrolipoyl)lysine <=> CoA + [Dihydrolipoyllysine-residue acetyltransferase] S-acetyldihydrolipoyllysine (R02569, EC 2.3.1.12). Catalysed by pyruvate dehydrogenase E2 component (dihydrolipoyllysine-residue acetyltransferase): K8L98_10000.
  Alternative to steps 1-3: Pyruvate => Acetyl-CoA. Pyruvate + CoA + NAD+ <=> Acetyl-CoA + CO2 + NADH + H+ (R00209, EC 1.2.1.104). Catalysed by pyruvate dehydrogenase E1 component subunit alpha: pdhA; pyruvate dehydrogenase E1 component subunit beta: K8L98_09995; dihydrolipoyl dehydrogenase: lpdA (K8L98_10005), lpdA (K8L98_17220); pyruvate dehydrogenase E2 component (dihydrolipoyllysine-residue acetyltransferase): K8L98_10000. Alternatively: 2 Reduced ferredoxin + Acetyl-CoA + CO2 + 2 H+ <=> 2 Oxidized ferredoxin + Pyruvate + CoA (R01196, EC 1.2.7.11). Catalysed by 2-oxoglutarate/2-oxoacid ferredoxin oxidoreductase subunit alpha: K8L98_11395; 2-oxoglutarate/2-oxoacid ferredoxin oxidoreductase subunit beta: K8L98_11400.
Step 4: Enzyme N6-(dihydrolipoyl)lysine <=> Enzyme N6-(lipoyl)lysine. Enzyme N6-(dihydrolipoyl)lysine + NAD+ <=> Enzyme N6-(lipoyl)lysine + NADH + H+ (R07618, EC 1.8.1.4). Catalysed by dihydrolipoyl dehydrogenase: lpdA.

[Further reactions]
  alpha-D-Glucose <=> beta-D-Glucose (R01602, EC 5.1.3.3). Catalysed by aldose 1-epimerase: K8L98_01925.
  beta-D-Glucose => beta-D-Glucose 6-phosphate. ATP + beta-D-Glucose <=> ADP + beta-D-Glucose 6-phosphate (R01600, EC 2.7.1.2). Catalysed by glucokinase: K8L98_17615, K8L98_23370.
  alpha-D-Glucose 6-phosphate <=> beta-D-Glucose 6-phosphate (R02739, EC 5.3.1.9). Catalysed by glucose-6-phosphate isomerase: K8L98_20970.
  alpha-D-Glucose 6-phosphate <=> beta-D-Fructose 6-phosphate (R02740, EC 5.3.1.9). Catalysed by glucose-6-phosphate isomerase: K8L98_20970.
  Acetate => Acetyl-CoA. ATP + Acetate + CoA <=> AMP + Diphosphate + Acetyl-CoA (R00235, EC 6.2.1.1). Catalysed by acetyl-CoA synthetase: K8L98_19220, acsA (K8L98_19370).
  Acetaldehyde <=> Acetate. Acetaldehyde + NAD+ + H2O <=> Acetate + NADH + H+ (R00710, EC 1.2.1.3). Catalysed by aldehyde dehydrogenase (NAD+): K8L98_13855, K8L98_01220.
  (S)-Lactate <=> Pyruvate. (S)-Lactate + NAD+ <=> Pyruvate + NADH + H+ (R00703, EC 1.1.1.27). Catalysed by L-lactate dehydrogenase: K8L98_22445.
  Ethanol <=> Acetaldehyde. Ethanol + NAD+ <=> Acetaldehyde + NADH + H+ (R00754, EC 1.1.1.1). Catalysed by S-(hydroxymethyl)glutathione dehydrogenase / alcohol dehydrogenase: K8L98_06810.
  D-Glucose 1-phosphate <=> alpha-D-Glucose 6-phosphate (R00959, EC 5.4.2.2). Catalysed by phosphoglucomutase: K8L98_04055.
  D-Glucose => alpha-D-Glucose 6-phosphate. Protein N(pi)-phospho-L-histidine + D-Glucose <=> Protein histidine + alpha-D-Glucose 6-phosphate (R02738, EC 2.7.1.199). Catalysed by sugar PTS system EIIA component: K8L98_16195; maltose/glucose PTS system EIICB component: malX (K8L98_20240); glucose PTS system EIICBA or EIICB component: ptsG (K8L98_09395).
  Salicin => Salicin 6-phosphate. Protein N(pi)-phospho-L-histidine + Salicin <=> Protein histidine + Salicin 6-phosphate (R04394, EC 2.7.1.-). Catalysed by sugar PTS system EIIA component: K8L98_16195.
  Salicin 6-phosphate => beta-D-Glucose 6-phosphate. Salicin 6-phosphate + H2O <=> Salicyl alcohol + beta-D-Glucose 6-phosphate (R05134, EC 3.2.1.86). Catalysed by 6-phospho-beta-glucosidase: K8L98_20600, K8L98_03765; 6-phospho-beta-glucosidase: K8L98_14535, K8L98_05275.
  Arbutin => Arbutin 6-phosphate. Protein N(pi)-phospho-L-histidine + Arbutin <=> Protein histidine + Arbutin 6-phosphate (R05132, EC 2.7.1.-). Catalysed by sugar PTS system EIIA component: K8L98_16195.
  Arbutin 6-phosphate => beta-D-Glucose 6-phosphate. Arbutin 6-phosphate + H2O <=> Hydroquinone + beta-D-Glucose 6-phosphate (R05133, EC 3.2.1.86). Catalysed by 6-phospho-beta-glucosidase: K8L98_20600, K8L98_03765; 6-phospho-beta-glucosidase: K8L98_14535, K8L98_05275.

[Modules complete in this genome]
  Glycolysis, core module involving three-carbon compounds (M00002)
  Gluconeogenesis, oxaloacetate => fructose-6P (M00003)
  Glycolysis (Embden-Meyerhof pathway), glucose => pyruvate (M00001)
  Pyruvate oxidation, pyruvate => acetyl-CoA (M00307)
